Organism: Candidatus Kinetoplastidibacterium crithidiae TCC036E. Proteins placed by automatic annotation (unreviewed entries).

Sub-pathway: prephenate from chorismate
Step 1 of 1: chorismate mutase (EC 5.4.99.5); prephenate dehydratase (EC 4.2.1.51). Genes: CDEE_0715 (M1LWY3)
  chorismate = prephenate [RHEA:13897]
  prephenate + H(+) = 3-phenylpyruvate + CO2 + H2O [RHEA:21648]

Pathway: prephenate biosynthesis (metabolic intermediate biosynthesis) in Candidatus Kinetoplastidibacterium crithidiae TCC036E.
